Selenocysteinyl-tRNA(Sec) biosynthesis in Candidatus Methanohalarchaeum thermophilum

Class: Aminoacyl-tRNA biosynthesis. Proteins placed by automatic annotation (unreviewed entries).

Sub-pathway: L-seryl-tRNA(Sec) from L-serine and tRNA(Sec)
Step 1 of 1: serine--tRNA ligase (EC 6.1.1.11). Genes: BTN85_0721 (A0A1Q6DV47)
  tRNA(Ser) + L-serine + ATP = L-seryl-tRNA(Ser) + AMP + diphosphate + H(+) [RHEA:12292]
  tRNA(Sec) + L-serine + ATP = L-seryl-tRNA(Sec) + AMP + diphosphate + H(+) [RHEA:42580]
